One subsystem of EMBL GEMs Pseudonocardia autotrophica DSM 43083, a genome-scale metabolic model of Pseudonocardia autotrophica DSM 43083: 20 reactions and 14 genes.
The model file names no subsystems; reactions are grouped by the subsystem or pathway that their identifiers have in BiGG, VMH, KEGG or MetaCyc, so a group may be only a fragment of its pathway.

- Acetyl-CoA + L-Homoserine <-> CoA + O Acetyl L homoserine in the cytosol. Homoserine O trans acetylase (EC 2.3.1.31), encoded by WP_073573869.1 or WP_073578250.1 or WP_073578279.1.
- Hydrogen sulfide + O Acetyl L homoserine -> Acetate + H+ + L-Homocysteine in the cytosol. O acetylhomoserine  thiol  lyase (EC 2.5.1.49), encoded by WP_073573869.1.
- S-Adenosyl-L-homocysteine + H2O <-> Adenosine + L-Homocysteine in the cytosol. Adenosylhomocysteinase (EC 3.3.1.1), encoded by WP_073576340.1.
- L-Homocysteine + L-Serine -> L-Cystathionine + H2O in the cytosol. Cystathionine beta synthase (EC 4.2.1.22), encoded by WP_073577679.1.
- L-Cystathionine + H2O -> 2-Oxobutanoate + L-Cysteine + Ammonium in the cytosol. Cystathionine g lyase (EC 4.4.1.1), encoded by WP_073578573.1.
- L-Cysteine + O-Succinyl-L-homoserine -> L-Cystathionine + H+ + Succinate in the cytosol. O-succinylhomoserine lyase (L-cysteine) (EC 2.5.1.48), encoded by WP_073573869.1 or WP_073578573.1.
- L-Cystathionine + H2O -> L-Homocysteine + Ammonium + Pyruvate in the cytosol. Cystathionine b-lyase (EC 4.4.1.8), encoded by WP_073578141.1.
- S-Adenosyl-L-methionine + L-Homocysteine -> S-Adenosyl-L-homocysteine + H+ + L-Methionine in the cytosol. Homocysteine S-methyltransferase (EC 2.1.1.10), encoded by WP_073576567.1.
- S-Adenosyl-L-methionine + Cytosine <-> S-Adenosyl-L-homocysteine + H+ + 5-Methylcytosine in the cytosol. Cytosine 5 methyltransferase (EC 2.1.1.37), no gene assigned.
- ATP + H2O + L-Methionine -> S-Adenosyl-L-methionine + Phosphate + Diphosphate in the cytosol. Methionine adenosyltransferase (EC 2.5.1.6), encoded by WP_073574698.1.
- H2O + L-Methionine -> 2-Oxobutanoate + Ammonium + Methanethiol in the cytosol. Methionine g lyase (EC 4.4.1.11), encoded by WP_073577083.1.
- Hydrogen peroxide + L-Methionine -> H2O + L-Methionine Sulfoxide in the cytosol. Methionine oxidation (spontaneous), spontaneous (no gene).
- L-Methionine Sulfoxide + Reduced thioredoxin -> H2O + L-Methionine + Oxidized thioredoxin in the cytosol. L-methionine-S-oxide reductase (EC 1.8.4.14), encoded by WP_073575069.1.
- Hydrogen peroxide + L-Methionine -> H2O + L-methionine-R-sulfoxide in the cytosol. Methionine oxidation 2 (spontaneous), spontaneous (no gene).
- L-methionine-R-sulfoxide + Reduced thioredoxin -> H2O + L-Methionine + Oxidized thioredoxin in the cytosol. L-methionine-R-sulfoxide reductase (EC 1.8.4.14), encoded by WP_083658895.1.
- 5-Methyltetrahydrofolate + L-Homocysteine -> H+ + L-Methionine + 5,6,7,8-Tetrahydrofolate in the cytosol. Methionine synthase (EC 2.1.1.13), encoded by WP_073575311.1 or WP_083658661.1.
- 5-Methyltetrahydrofolate + L-Homocysteine -> L-Methionine + 5,6,7,8-Tetrahydrofolate in the cytosol. METS (EC 2.1.1.13), encoded by WP_073575311.1.
- L-Homoserine + Succinyl-CoA -> CoA + O-Succinyl-L-homoserine in the cytosol. Homoserine O-succinyltransferase (EC 2.3.1.46), no gene assigned.
- Hydrogen sulfide + O-Succinyl-L-homoserine -> H+ + L-Homocysteine + Succinate in the cytosol. O-succinylhomoserine lyase (H2S) (EC 2.5.1.48), encoded by WP_073573869.1 or WP_073578573.1.
- H2O + O-Succinyl-L-homoserine -> 2-Oxobutanoate + H+ + Ammonium + Succinate in the cytosol. O succinylhomoserine lyase  elimination   reversible (EC 4.2.99.9), encoded by WP_073578573.1.

Subsystem: Methionine Metabolism